# trichlormethiazide pharmacodynamics pathway

Organism: Ictidomys tridecemlineatus
Source: Rat Genome Database Pathway Ontology annotations
Evidence codes: ISO sequence orthology

The pathway of trichlormethiazide-target interaction and of the biochemical or physiological responses to drug. The drug is thought to block reabsorption of chloride and possibly sodium in the ascending loop of Henle. Genetic variations can cause differences in the response of the organism to the drug.

Genes annotated directly: ISO from SMPDB (33):
- Atp1b1 (ATPase Na+/K+ transporting subunit beta 1)
- Aqp2 (aquaporin 2)
- Slc3a2 (solute carrier family 3 member 2)
- Slc12a6 (solute carrier family 12 member 6)
- Scnn1a (sodium channel epithelial 1 subunit alpha)
- Slc7a8 (solute carrier family 7 member 8)
- Atp1b3 (ATPase Na+/K+ transporting subunit beta 3)
- Slc12a3 (solute carrier family 12 member 3)
- LOC101966570 (sodium/potassium-transporting ATPase subunit alpha-2)
- Atp1a3 (ATPase Na+/K+ transporting subunit alpha 3)
- LOC101966280 (sodium/potassium-transporting ATPase subunit alpha-4)
- Slc7a6 (solute carrier family 7 member 6)
- Atp1b2 (ATPase Na+/K+ transporting subunit beta 2)
- Slc7a9 (solute carrier family 7 member 9)
- Scnn1g (sodium channel epithelial 1 subunit gamma)
- Slc22a2 (solute carrier family 22 member 2)
- Aqp1 (aquaporin 1 (Colton blood group))
- Slc38a4 (solute carrier family 38 member 4)
- Slc22a6 (solute carrier family 22 member 6)
- Atp1a1 (ATPase Na+/K+ transporting subunit alpha 1)
- Slc7a7 (solute carrier family 7 member 7)
- Slc3a1 (solute carrier family 3 member 1)
- Aqp3 (aquaporin 3 (Gill blood group))
- Scnn1b (sodium channel epithelial 1 subunit beta)
- Atp1b4 (ATPase Na+/K+ transporting family member beta 4)
- Scnn1d (sodium channel epithelial 1 subunit delta)
- Slc14a2 (solute carrier family 14 member 2)
- Slc6a20 (solute carrier family 6 member 20)
- Slc1a1 (solute carrier family 1 member 1)
- Slc12a1 (solute carrier family 12 member 1)
- Slc7a5 (solute carrier family 7 member 5)
- Nr3c2 (nuclear receptor subfamily 3 group C member 2)
- Fxyd2 (FXYD domain containing ion transport regulator 2)

Identifier: PW:0002322
Parent terms: is a trichlormethiazide drug pathway
